Organism: Gemmobacter megaterium. Proteins placed by automatic annotation (unreviewed entries).

Sub-pathway: sulfite from sulfate
Step 1 of 3: sulfate adenylyltransferase (EC 2.7.7.4); adenylyl-sulfate kinase (EC 2.7.1.25). Genes: cysC (SAMN05421774_105245, A0A1N7PGT4)
  sulfate + ATP + H(+) = adenosine 5'-phosphosulfate + diphosphate [RHEA:18133]
  adenosine 5'-phosphosulfate + ATP = 3'-phosphoadenylyl sulfate + ADP + H(+) [RHEA:24152]

Pathway: hydrogen sulfide biosynthesis (sulfur metabolism) in Gemmobacter megaterium.
